Pentose phosphate pathway in Acidovorax soli

Class: Carbohydrate degradation. Proteins placed by automatic annotation (unreviewed entries).

Sub-pathway: D-ribose 5-phosphate from D-ribulose 5-phosphate (non-oxidative stage)
Step 1 of 1: ribose-5-phosphate isomerase (EC 5.3.1.6). Genes: rpiA (SAMN05421875_11729, A0A1H4C4C6), rpiA (HNP48_001103, A0A7X0PB73)
  aldehydo-D-ribose 5-phosphate = D-ribulose 5-phosphate [RHEA:14657]

Sub-pathway: D-glyceraldehyde 3-phosphate and beta-D-fructose 6-phosphate from D-ribose 5-phosphate and D-xylulose 5-phosphate (non-oxidative stage)
Step 2 of 3: transaldolase (EC 2.2.1.2). Genes: tal (SAMN05421875_1325, A0A1H4E8S1), tal (HNP48_003687, A0A7X0UAK6)
  D-sedoheptulose 7-phosphate + D-glyceraldehyde 3-phosphate = D-erythrose 4-phosphate + beta-D-fructose 6-phosphate [RHEA:17053]

Sub-pathway: D-ribulose 5-phosphate from D-glucose 6-phosphate (oxidative stage)
Step 1 of 3: glucose-6-phosphate dehydrogenase (NADP(+)) (EC 1.1.1.49); glucose-6-phosphate dehydrogenase [NAD(P)(+)] (EC 1.1.1.363). Genes: zwf (SAMN05421875_13216, A0A1H4E8J1), zwf (HNP48_003699, A0A7X0PFP8)
  D-glucose 6-phosphate + NADP(+) = 6-phospho-D-glucono-1,5-lactone + NADPH + H(+) [RHEA:15841]
